phaeogem Chordaria linearis: L-methionine biosynthesis II (plants)
Organism: Chordaria linearis
5 reactions and 8 genes.

1. 5-methyltetrahydropteroyltri-L-glutamate:L-homocysteine S-methyltransferase (HOMOCYSMET-RXN)
   5-methyltetrahydropteroyl tri-L-glutamate + L-homocysteine -> tetrahydropteroyl tri-L-glutamate + L-methionine  (cytosol)
   Genes: (C_linearis_contig14_2894_1) or (C_linearis_contig28_7014_1)

2. ATP:L-homoserine O-phosphotransferase (HOMOSERKIN-RXN)
   L-homoserine + ATP -> O-phospho-L-homoserine + ADP + H+  (cytosol)
   Genes: (C_linearis_contig97_17104_1) or (C_linearis_contig15_3103_1)

3. cystathionine gamma-synthase (CYSPH-RXN)
   L-cysteine + O-phospho-L-homoserine -> L-cystathionine + phosphate  (cytosol)
   Genes: (C_linearis_contig22_5613_1) or (C_linearis_contig58_12758_1) or (C_linearis_contig3_7546_1)

4. RXN-15124
   2-aminoprop-2-enoate -> 2-iminopropanoate  (cytosol)

5. RXN-15127
   2-iminopropanoate + H2O -> pyruvate + ammonium  (cytosol)
   Genes: C_linearis_contig58_12795_1